# Secondary metabolism > terpenoids > methylerythritol phosphate (MEP) pathway > 1-deoxy-D-xylulose 5-phosphate synthase (DXS)

Organism: Chenopodium quinoa
Source: MapMan bin assignment (MapMan store resource 546)

Genes assigned to this bin (6):
- aur62041840-ra
- aur62033631-ra
- aur62017990-ra
- aur62040729-ra
- aur62003680-ra
- aur62032345-ra

Identifier: 9.1.2.2
Parent bin: Secondary metabolism > terpenoids > methylerythritol phosphate (MEP) pathway
